Solute transport > carrier-mediated transport > MFS superfamily > phosphate transporter (PHT4)
Olea europaea, MapMan bin assignment (PLAZA 5.0)

Identifier: 24.2.2.7
Parent bin: Solute transport > carrier-mediated transport > MFS superfamily

Genes assigned to this bin (9):
- Oeu045523.2
- Oeu045514.3
- Oeu028728.1
- Oeu040799.1
- Oeu035010.1
- Oeu000756.1
- Oeu053519.2
- Oeu060251.1
- Oeu057293.1
